EMBL GEMs Photobacterium ganghwense DSM 22954: Carbohydrates and related molecules
Organism: Photobacterium ganghwense DSM 22954
10 reactions and 5 genes.
The model file names no subsystems; reactions are grouped by the subsystem or pathway that their identifiers have in BiGG, VMH, KEGG or MetaCyc, so a group may be only a fragment of its pathway.

1. Alpha amylase, EC 3.2.1.1
   Starch → Dextrin  (extracellular space)
   Genes: WP_047886371.1

2. Aldehyde dehydrogenase  propanal  NAD
   H2O + NAD+ + Propanal → 2 H+ + NADH + Propionate (n-C3:0)  (cytosol)
   Genes: WP_047885111.1

3. Aldehyde dehydrogenase  aminoacetaldehyde  NAD
   H2O + NAD+ + Aminoacetaldehyde → Glycine + H+ + NADH  (cytosol)
   Genes: WP_047885111.1

4. Beta glucosidase  cellobiose, EC 3.2.1.21, 3.2.1.74
   H2O + Cellobiose → 2 D-Glucose  (extracellular space)
   Genes: WP_047886272.1

5. Beta glucosidase  methyl alpha D glucoside, EC 3.2.1.21
   H2O + Alpha Methyl D glucoside → D-Glucose + Methanol  (extracellular space)
   Genes: WP_047886272.1

6. Beta glucosidase, EC 3.2.1.21
   H2O + Beta Methylglucoside → D-Glucose + Methanol  (extracellular space)
   Genes: WP_047886272.1

7. Glyoxalate carboligase, EC 4.1.1.47
   2 Glyoxylate + H+ → CO2 + 2 Hydroxy 3 oxopropanoate  (cytosol)

8. 2 hydroxy 3 oxopropionate reductase  NAD, EC 1.1.1, 1.1.1.60
   (R)-Glycerate + NAD+ ⇌ H+ + NADH + 2 Hydroxy 3 oxopropanoate  (cytosol)
   Genes: WP_047884784.1

9. Inositol catabolic reactions  lumped
   ATP + 2-Inosose → ADP + Dihydroxyacetone phosphate + 2 H+ + Malonate semialdehyde  (cytosol)

10. Salicin 6 phosphate glucohydrolase, EC 3.2.1.86
   H2O + Salicin 6-phosphate → D-Glucose 6-phosphate + 2 Hydroxymethyl phenol  (cytosol)
   Genes: WP_047883756.1